AGORA2 Lagierella massiliensis CSUR P2012: Purine synthesis
Organism: Lagierella massiliensis CSUR P2012
8 reactions and 7 genes.
Reactions are grouped by the subsystem they have in other AGORA2 strains.

reaction | equation | compartment | EC | gene rule | PMID
AICART: Phosphoribosylaminoimidazolecarboxamide Formyltransferase | 10-Formyltetrahydrofolate + 5-Amino-1-(5-Phospho-D-ribosyl)imidazole-4-carboxamide <-> 5-Formamido-1-(5-phospho-D-ribosyl)imidazole-4-carboxamide + 5,6,7,8-Tetrahydrofolate | cytoplasm | 2.1.2.3 | BN2746_RS01535 | -
IMPC: IMP Cyclohydrolase | H2O + IMP <-> 5-Formamido-1-(5-phospho-D-ribosyl)imidazole-4-carboxamide | cytoplasm | 2.1.2.3, 3.5.4.10 | BN2746_RS01535 | -
AIRC3: phosphoribosylaminoimidazole carboxylase (mutase rxn) | 5-amino-1-(5-phospho-D-ribosyl)imidazole-4-carboxylate <-> 5-phosphoribosyl-5-carboxyaminoimidazole | cytoplasm | 5.4.99.18 | BN2746_RS01515 | -
GARFTi: phosphoribosylglycinamide formyltransferase, irreversible | 10-Formyltetrahydrofolate + N1-(5-Phospho-D-ribosyl)glycinamide -> N2-Formyl-N1-(5-phospho-D-ribosyl)glycinamide + H+ + 5,6,7,8-Tetrahydrofolate | cytoplasm | 2.1.2.2 | BN2746_RS01530 | -
PRFGS: Phosphoribosylformylglycinamidine Synthase | ATP + N2-Formyl-N1-(5-phospho-D-ribosyl)glycinamide + L-glutamine + H2O -> ADP + 2-(Formamido)-N1-(5-phospho-D-ribosyl)acetamidine + L-glutamate + H+ + phosphate | cytoplasm | 6.3.5.3 | BN2746_RS05510 and BN2746_RS05510 | -
PRAIS: phosphoribosylaminoimidazole synthase | ATP + 2-(Formamido)-N1-(5-phospho-D-ribosyl)acetamidine -> ADP + 5-amino-1-(5-phospho-D-ribosyl)imidazole + 2 H+ + phosphate | cytoplasm | 6.3.3.1 | BN2746_RS01525 | -
GLUPRT: Glutamine Phosphoribosyldiphosphate Amidotransferase | L-glutamine + H2O + 5-Phospho-alpha-D-ribose 1-diphosphate -> L-glutamate + Diphosphate + 5-Phospho-beta-D-ribosylamine | cytoplasm | 2.4.2.14 | BN2746_RS01520 | -
PRASCSi: phosphoribosylaminoimidazolesuccinocarboxamide synthase | 5-amino-1-(5-phospho-D-ribosyl)imidazole-4-carboxylate + L-aspartate + ATP -> (S)-2-[5-Amino-1-(5-phospho-D-ribosyl)imidazole-4-carboxamido]succinate + ADP + H+ + phosphate | cytoplasm | 6.3.2.6 | BN2746_RS01510 | -